Organism: Knoellia sinensis KCTC 19936. Proteins placed by automatic annotation (unreviewed entries).

Other members. Genes: N802_05995 (A0A0A0J565)

Pathway: L-phenylalanine degradation (amino-acid degradation) in Knoellia sinensis KCTC 19936.
